One subsystem of AGORA2 Proteus vulgaris 08MAS1600, a genome-scale metabolic model of Proteus vulgaris 08MAS1600, version 2.01: 14 reactions and 12 genes.
Reactions are grouped by the subsystem they have in other AGORA2 strains.

- ATP + NAD+ → ADP + H+ + NADP+ in the cytoplasm. NAD Kinase (EC 2.7.1.23), encoded by Proteus_vulgaris_08MAS1600__.RAST.CDS.1978.
- dTTP + NAD+ → dTDP + H+ + NADP+ in the cytoplasm. NAD kinase (dTTP) (EC 2.7.1.23), encoded by Proteus_vulgaris_08MAS1600__.RAST.CDS.1978.
- ATP + H+ + NMN → NAD+ + Diphosphate in the cytoplasm. nicotinamide-nucleotide adenylyltransferase (EC 2.7.7.1, 2.7.7.18), encoded by Proteus_vulgaris_08MAS1600__.RAST.CDS.482.
- ADP + H+ + NMN → ATP + N-Ribosylnicotinamide in the cytoplasm. NMN phosphatase (EC 3.1.3.2), encoded by Proteus_vulgaris_08MAS1600__.RAST.CDS.482.
- phosphate + N-Ribosylnicotinamide ⇌ H+ + Nicotinamide + alpha-D-Ribose 1-phosphate in the cytoplasm. Purine-Nucleoside Phosphorylase (EC 2.4.2.-, 2.4.2.1), encoded by Proteus_vulgaris_08MAS1600__.RAST.CDS.2857.
- H2O + Nicotinamide → Nicotinate + Ammonium in the cytoplasm. nicotinamidase (EC 3.5.1.19), encoded by Proteus_vulgaris_08MAS1600__.RAST.CDS.567.
- H+ + Nicotinate + 5-Phospho-alpha-D-ribose 1-diphosphate → Nicotinate D-ribonucleotide + Diphosphate in the cytoplasm. NAPRTase (EC 2.4.2.11), encoded by Proteus_vulgaris_08MAS1600__.RAST.CDS.1316.
- ATP + H+ + Nicotinate D-ribonucleotide → Deamino-NAD+ + Diphosphate in the cytoplasm. Nicotinate-Nucleotide Adenylyltransferase (EC 2.7.7.1, 2.7.7.18), encoded by Proteus_vulgaris_08MAS1600__.RAST.CDS.1540.
- ATP + Deamino-NAD+ + Ammonium → AMP + H+ + NAD+ + Diphosphate in the cytoplasm. NAD synthase (nh3) (EC 6.3.1.5, 6.3.5.1), encoded by Proteus_vulgaris_08MAS1600__.RAST.CDS.279.
- ATP + Deamino-NAD+ + L-glutamine + H2O → AMP + L-glutamate + H+ + NAD+ + Diphosphate in the cytoplasm. NAD Synthase (Glutamine-Hydrolysing) (EC 6.3.5.1), encoded by Proteus_vulgaris_08MAS1600__.RAST.CDS.279.
- 5,6-Dimethylbenzimidazole + Nicotinate D-ribonucleotide → N1-(5-Phospho-alpha-D-ribosyl)-5,6-dimethylbenzimidazole + H+ + Nicotinate in the cytoplasm. Nicotinate-nucleotide dimethylbenzimidazole phosphoribosyltransferase (EC 2.4.2.21), no gene assigned.
- H+ + Nicotinate + alpha-D-Ribose 1-phosphate ⇌ Nicotinate D-ribonucleoside + phosphate in the cytoplasm. nucleotide phosphatase (EC 2.4.2.1), encoded by Proteus_vulgaris_08MAS1600__.RAST.CDS.2857.
- H2O + Nicotinate D-ribonucleotide → Nicotinate D-ribonucleoside + phosphate in the cytoplasm. Nicotinate D-Ribonucleotide Phosphohydrolase (EC 3.1.3.-, 3.1.3.5), encoded by Proteus_vulgaris_08MAS1600__.RAST.CDS.1738 or Proteus_vulgaris_08MAS1600__.RAST.CDS.2563.
- NAD+ + NADPH ⇌ NADH + NADP+ in the cytoplasm. NAD(P) transhydrogenase (B-specific) (EC 1.6.1.1), encoded by Proteus_vulgaris_08MAS1600__.RAST.CDS.3183 or Proteus_vulgaris_08MAS1600__.RAST.CDS.749 or Proteus_vulgaris_08MAS1600__.RAST.CDS.750.

Genes: Proteus_vulgaris_08MAS1600__.RAST.CDS.1978, Proteus_vulgaris_08MAS1600__.RAST.CDS.279, Proteus_vulgaris_08MAS1600__.RAST.CDS.1316, Proteus_vulgaris_08MAS1600__.RAST.CDS.482, Proteus_vulgaris_08MAS1600__.RAST.CDS.567, Proteus_vulgaris_08MAS1600__.RAST.CDS.1540, Proteus_vulgaris_08MAS1600__.RAST.CDS.2857, Proteus_vulgaris_08MAS1600__.RAST.CDS.1738, Proteus_vulgaris_08MAS1600__.RAST.CDS.2563, Proteus_vulgaris_08MAS1600__.RAST.CDS.3183, Proteus_vulgaris_08MAS1600__.RAST.CDS.749, Proteus_vulgaris_08MAS1600__.RAST.CDS.750

Subsystem: NAD metabolism